Medtr1g017080 targets (part 2 of 3)
Medicago truncatula, PlantRegMap

Method: promoter scan with the factor's binding motif, no further support

Genes with the motif in their promoter, continued:
Medtr7g014510, Medtr4g074310, Medtr2g039250, Medtr3g092730, Medtr7g070710, Medtr1579s0020, Medtr6g463260, Medtr3g102590, Medtr2g438320, Medtr0038s0040, Medtr1g073940, Medtr5g459450, Medtr5g005370, Medtr8g468330, Medtr7g037420, Medtr4g123670, Medtr1g083570, Medtr7g071210, Medtr4g022330, Medtr0002s0880, Medtr1g063040, Medtr1g015850, Medtr3g112310, Medtr1545s0020, Medtr8g010370,
Medtr4g040350, Medtr1g064650, Medtr5g079590, Medtr7g056733, Medtr8g095450, Medtr3g464550, Medtr5g089870, Medtr8g005960, Medtr2g043710, Medtr0113s0040, Medtr1g061670, Medtr1g021280, Medtr1g033000, Medtr1g081950, Medtr3g111850, Medtr4g125490, Medtr1g101130, Medtr4g095012, Medtr8g058780, Medtr4g077947, Medtr3g101070, Medtr4g127820, Medtr1g073880, Medtr1g492720, Medtr7g018880,
Medtr5g053290, Medtr3g096280, Medtr3g073030, Medtr7g021960, Medtr7g083130, Medtr8g012410, Medtr4g122570, Medtr3g090790, Medtr4g112580, Medtr3g056625, Medtr5g068170, Medtr8g069515, Medtr7g114790, Medtr6g033770, Medtr4g019560, Medtr1g063160, Medtr5g028840, Medtr0653s0030, Medtr7g117395, Medtr5g020230, Medtr8g466110, Medtr6g032915, Medtr1g052005, Medtr4g068457, Medtr6g015600,
Medtr5g018860, Medtr7g027170, Medtr6g018610, Medtr4g047640, Medtr8g099025, Medtr2g087450, Medtr8g104250, Medtr6g073000, Medtr8g090315, Medtr5g032650, Medtr7g027990, Medtr3g090830, Medtr1g081760, Medtr4g095710, Medtr1g034180, Medtr1g046650, Medtr1g095510, Medtr8g007590, Medtr3g091350, Medtr0180s0070, Medtr0336s0030, Medtr8g005820, Medtr1g025920, Medtr5g022990, Medtr7g050570,
Medtr5g065623, Medtr6g053620, Medtr6g044430, Medtr7g029100, Medtr7g451470, Medtr2g026630, Medtr2g038655, Medtr1g076600, Medtr2g047858, Medtr2g462000, Medtr6g464460, Medtr1g042340, Medtr1g052885, Medtr1g011680, Medtr2g034700, Medtr2g022890, Medtr3g078810, Medtr8g094820, Medtr0943s0010, Medtr6g082800, Medtr8g042660, Medtr7g076370, Medtr7g010090, Medtr8g065120, Medtr6g035265,
Medtr7g053100, Medtr2g090295, Medtr1g112390, Medtr7g013570, Medtr7g037600, Medtr3g083650, Medtr3g084510, Medtr5g006000, Medtr8g463150, Medtr4g077280, Medtr4g134730, Medtr4g050140, Medtr5g073480, Medtr7g031800, Medtr7g099170, Medtr2g025110, Medtr7g067340, Medtr1g105960, Medtr4g104550, Medtr5g089180, Medtr3g094230, Medtr6g092390, Medtr5g038240, Medtr4g116273, Medtr1g053125,
Medtr2g022600, Medtr5g036480, Medtr8g091920, Medtr0806s0010, Medtr7g108380, Medtr6g089370, Medtr8g070610, Medtr3g079270, Medtr7g094870, Medtr4g021590, Medtr7g017220, Medtr3g064510, Medtr8g071180, Medtr3g019370, Medtr5g089560, Medtr3g118210, Medtr6g036840, Medtr4g061340, Medtr4g081850, Medtr3g050530, Medtr7g099960, Medtr0378s0010, Medtr5g066180, Medtr4g128300, Medtr4g114140,
Medtr5g066250, Medtr4g060090, Medtr7g117685, Medtr0013s0400, Medtr5g460920, Medtr1g087710, Medtr3g106840, Medtr0291s0060, Medtr2g064455, Medtr6g004180, Medtr5g025060, Medtr7g023810, Medtr4g105020, Medtr3g111240, Medtr6g089910, Medtr1g075060, Medtr1g092970, Medtr5g092860, Medtr7g082360, Medtr8g077010, Medtr1906s0010, Medtr4g059833, Medtr7g026890, Medtr0137s0060, Medtr3g008320,
Medtr8g468760, Medtr4g035750, Medtr2g087710, Medtr6g018710, Medtr7g086610, Medtr0411s0050, Medtr1g009480, Medtr3g079863, Medtr6g471120, Medtr0118s0080, Medtr7g100430, Medtr4g451555, Medtr6g055620, Medtr1g085450, Medtr5g095580, Medtr8g038490, Medtr7g021950, Medtr1g105425, Medtr5g093550, Medtr3g074670, Medtr4g079700, Medtr7g079130, Medtr1g070280, Medtr5g093700, Medtr6g012320,
Medtr2g088315, Medtr1g007290, Medtr3g085800, Medtr6g088740, Medtr1946s0010, Medtr1g085070, Medtr4g090890, Medtr7g022230, Medtr1727s0010, Medtr2g073130, Medtr6g018980, Medtr8g102430, Medtr8g080960, Medtr8g077700, Medtr5g023410, Medtr6g464180, Medtr8g006230, Medtr2g041340, Medtr4g036065, Medtr4g091000, Medtr7g032890, Medtr0059s0170, Medtr5g046180, Medtr3g020320, Medtr1g102550,
Medtr3g085600, Medtr1g045415, Medtr7g095350, Medtr5g063750, Medtr8g096740, Medtr4g113190, Medtr6g012130, Medtr7g099450, Medtr8g017060, Medtr2g012490, Medtr6g083110, Medtr7g059400, Medtr0137s0030, Medtr1g038280, Medtr6g037470, Medtr2g006440, Medtr4g057580, Medtr7g095080, Medtr2g438830, Medtr7g105390, Medtr3g016320, Medtr3g074310, Medtr4g051555, Medtr4g005860, Medtr5g055520,
Medtr8g028065, Medtr1g094235, Medtr7g056383, Medtr2g059310, Medtr0558s0020, Medtr8g068060, Medtr8g106920, Medtr7g023150, Medtr4g090600, Medtr1g092490, Medtr8g094705, Medtr5g006100, Medtr8g069550, Medtr1g087100, Medtr1g031530, Medtr7g102860, Medtr8g036830, Medtr3g085550, Medtr1g007650, Medtr5g039900, Medtr7g021060, Medtr7g060830, Medtr4g095020, Medtr3g067940, Medtr3g085100,
Medtr5g037790, Medtr5g009540, Medtr5g078835, Medtr7g005390, Medtr4g007030, Medtr4g108800, Medtr3g012500, Medtr5g047110, Medtr8g058050, Medtr8g031870, Medtr7g114200, Medtr5g090345, Medtr1g040225, Medtr0010s0360, Medtr7g059395, Medtr2g437530, Medtr1g015230, Medtr1g066890, Medtr7g110660, Medtr3g077875, Medtr1399s0010, Medtr6g015140, Medtr1g103000, Medtr0037s0250, Medtr3g491590,
Medtr0147s0070, Medtr5g013595, Medtr2g040070, Medtr2g029540, Medtr0092s0070, Medtr2g038570, Medtr7g076680, Medtr4g033900, Medtr4g032750, Medtr0768s0010, Medtr1g043380, Medtr6g045177, Medtr3g013570, Medtr3g108500, Medtr5g063300, Medtr8g028500, Medtr7g010240, Medtr4g013290, Medtr8g099780, Medtr7g013520, Medtr2g028620, Medtr5g057790, Medtr8g089900, Medtr4g108640, Medtr3g033235,
Medtr0337s0090, Medtr4g116860, Medtr1134s0010, Medtr7g022000, Medtr4g008430, Medtr7g014540, Medtr8g069820, Medtr7g059040, Medtr2g081980, Medtr3g088875, Medtr6g023845, Medtr3g118320, Medtr2g096910, Medtr7g082780, Medtr4g106750, Medtr3g463520, Medtr2g044980, Medtr4g052550, Medtr8g083160, Medtr3g109870, Medtr8g074880, Medtr5g045890, Medtr7g008040, Medtr8g023750, Medtr1g044770,
Medtr8g102950, Medtr8g014680, Medtr7g083690, Medtr4g023090, Medtr4g094908, Medtr6g023390, Medtr6g016310, Medtr2g060750, Medtr2g093100, Medtr2g096030, Medtr3g093530, Medtr6g038640, Medtr1313s0010, Medtr8g089715, Medtr8g052120, Medtr5g060700, Medtr1g100673, Medtr1545s0010, Medtr5g075960, Medtr3g109928, Medtr1399s0020, Medtr7g067300, Medtr8g069935, Medtr8g046460, Medtr2g461440,
Medtr5g011180, Medtr2g010330, Medtr8g045570, Medtr8g028325, Medtr6g015750, Medtr3g026210, Medtr4g485560, Medtr1g047100, Medtr2g076060, Medtr2g438510, Medtr1811s0010, Medtr2g045045, Medtr5g076210, Medtr5g065250, Medtr3g105060, Medtr5g022940, Medtr5g016620, Medtr1g094165, Medtr2g090820, Medtr8g015580, Medtr1g008070, Medtr1273s0010, Medtr5g022460, Medtr3g108600, Medtr5g087730,
Medtr5g048010, Medtr1g046040, Medtr8g090230, Medtr7g052170, Medtr5g062975, Medtr4g130480, Medtr6g036780, Medtr7g063460, Medtr3g451310, Medtr3g048545, Medtr2g018230, Medtr0766s0010, Medtr7g090290, Medtr6g033890, Medtr1g069920, Medtr4g035280, Medtr0803s0010, Medtr7g116890, Medtr3g062560, Medtr8g101870, Medtr5g049150, Medtr4g120740, Medtr1g032760, Medtr7g033720, Medtr8g479350,
Medtr0168s0080, Medtr3g096270, Medtr0151s0030, Medtr4g131390, Medtr3g024210, Medtr6g464510, Medtr7g111640, Medtr1g094960, Medtr1597s0010, Medtr5g098005, Medtr4g132890, Medtr5g019650, Medtr7g070470, Medtr5g065200, Medtr2g075730, Medtr7g113330, Medtr1g054335, Medtr4g012850, Medtr3g103490, Medtr5g015950, Medtr7g081462, Medtr1g094950, Medtr8g061280, Medtr8g019250, Medtr7g115190,
Medtr6g007780, Medtr8g012895, Medtr6g008650, Medtr8g081620, Medtr7g080750, Medtr7g082150, Medtr3g095190, Medtr2g090080, Medtr7g092050, Medtr1g074190, Medtr2g040260, Medtr3g088605, Medtr4g069580, Medtr3g011440, Medtr5g071215, Medtr2g009130, Medtr5g005640, Medtr4g108030, Medtr1g088875, Medtr6g033895, Medtr6g045237, Medtr4g008380, Medtr4g103800, Medtr1g029720, Medtr6g045657,
Medtr7g006330, Medtr3g437400, Medtr6g093010, Medtr7g067460, Medtr3g086600, Medtr2g037665, Medtr8g090330, Medtr0829s0010, Medtr7g026200, Medtr0493s0010, Medtr1g063260, Medtr2g084815, Medtr1g069405, Medtr1g087520, Medtr8g104810, Medtr8g059255, Medtr5g023750, Medtr2g017670, Medtr3g032450, Medtr6g016350, Medtr7g055963, Medtr1g032900, Medtr2g028500, Medtr7g115290, Medtr4g115050,
Medtr7g028190, Medtr3g056705, Medtr4g081330, Medtr1g090980, Medtr0173s0020, Medtr1g068650, Medtr4g018960, Medtr4g099340, Medtr6g072780, Medtr2090s0010, Medtr1g007830, Medtr4g038340, Medtr7g058920, Medtr2g055360, Medtr8g040140, Medtr5g017410, Medtr5g019020, Medtr0152s0100, Medtr7g112070, Medtr6g074780, Medtr4g057340, Medtr8g446020, Medtr5g078600, Medtr2g450180, Medtr1g090680,
Medtr2g048830, Medtr3g113790, Medtr7g021290, Medtr1g115575, Medtr4g118030, Medtr7g086830, Medtr1g070070, Medtr1g077940, Medtr1g069760, Medtr4g119100, Medtr8g080280, Medtr3g451380, Medtr7g451890, Medtr7g014710, Medtr8g096430, Medtr6g007670, Medtr2g046130, Medtr8g016490, Medtr4g010900, Medtr3g070780, Medtr2g102560, Medtr3g437840, Medtr7g078180, Medtr5g080020, Medtr1g078510,
Medtr2g099980, Medtr6g022590, Medtr4g038430, Medtr3g498695, Medtr5g069030, Medtr4g077950, Medtr6g465460, Medtr1g033220, Medtr4g094218, Medtr4g125320, Medtr1g069630, Medtr1g087580, Medtr4g008020, Medtr4g108570, Medtr8g028795, Medtr8g005255, Medtr1g102580, Medtr5g470730, Medtr2g451460, Medtr7g047330, Medtr8g051670, Medtr3g114950, Medtr8g056930, Medtr1g099490, Medtr2g007460,
Medtr5g055120, Medtr1g107565, Medtr8g052530, Medtr0333s0010, Medtr7g101060, Medtr3g090660, Medtr3g118350, Medtr8g045280, Medtr3g089880, Medtr4g079860, Medtr8g022680, Medtr8g107370, Medtr1g102980, Medtr0149s0050, Medtr0273s0030, Medtr7g075210, Medtr5g020900, Medtr5g012130, Medtr1g069570, Medtr8g069040, Medtr2g081250, Medtr3g082540, Medtr0095s0070, Medtr7g020800, Medtr1g010110,
Medtr4g105790, Medtr4g116350, Medtr7g080110, Medtr4g130850, Medtr0002s0890, Medtr4g095270, Medtr6g086885, Medtr1g063780, Medtr3g014000, Medtr3g005660, Medtr0303s0010, Medtr8g088270, Medtr6g044440, Medtr4g044373, Medtr8g039495, Medtr4g074870, Medtr2g045010, Medtr4g134410, Medtr4g077783, Medtr7g093240, Medtr4g023190, Medtr5g023200, Medtr8g102520, Medtr7g090410, Medtr6g021740,
Medtr4g119510, Medtr6g079280, Medtr0001s0500, Medtr1g026240, Medtr7g027017, Medtr3g062250, Medtr3g061120, Medtr3g067340, Medtr3g098780, Medtr5g045200, Medtr7g111330, Medtr7g077330, Medtr6g465910, Medtr2g102273, Medtr2g033880, Medtr3g098860, Medtr2g011500, Medtr4g094690, Medtr5g037610, Medtr5g011220, Medtr6g025470, Medtr8g103730, Medtr5g004670, Medtr4g100550, Medtr3g013635,
Medtr7g026500, Medtr3g014360, Medtr8g079940, Medtr7g108770, Medtr6g009070, Medtr8g015170, Medtr3g096160, Medtr3g069670, Medtr8g076920, Medtr0018s0090, Medtr6g025065, Medtr7g109720, Medtr1g116590, Medtr4g119620, Medtr7g088060, Medtr4g124280, Medtr4g123020, Medtr3g085610, Medtr4g036410, Medtr3g071870, Medtr7g009845, Medtr0981s0010, Medtr8g016580, Medtr4g109230, Medtr0114s0080,
Medtr2g104240, Medtr0353s0030, Medtr3g117880, Medtr1g084000, Medtr3g025330, Medtr4g113820, Medtr4g109340, Medtr1g027940, Medtr7g105080, Medtr3g095120, Medtr1g056180, Medtr3g029750, Medtr0013s0270, Medtr2g081110, Medtr4g055843, Medtr6g087300, Medtr1g115950, Medtr1g037700, Medtr0124s0070, Medtr5g020080, Medtr8g069990, Medtr1g011850, Medtr8g046180, Medtr1g101283, Medtr5g006610,
Medtr0305s0020, Medtr5g459010, Medtr2g094990, Medtr2129s0010, Medtr4g094400, Medtr2g034640, Medtr1g112920, Medtr3g118335, Medtr4g082265, Medtr5g056220, Medtr6g075950, Medtr8g088160, Medtr4g037585, Medtr7g069535, Medtr7g074000, Medtr3g015620, Medtr8g080210, Medtr6g018315, Medtr8g040420, Medtr0499s0020, Medtr3g096340, Medtr1988s0010, Medtr7g060475, Medtr1g095460, Medtr1g087510,
Medtr2g089470, Medtr8g070860, Medtr6g488160, Medtr6g465510, Medtr6g049320, Medtr7g037795, Medtr7g026210, Medtr1g087480, Medtr2g090050, Medtr5g007700, Medtr3g006730, Medtr6g045193, Medtr4g088125, Medtr6g076060, Medtr1857s0010, Medtr5g012030, Medtr5g081870, Medtr3g448640, Medtr6g052880, Medtr5g047530, Medtr4g090960, Medtr4g006210, Medtr7g028650, Medtr0089s0070, Medtr2g088290,
Medtr2g039680, Medtr6g037490, Medtr4g086370, Medtr6g015400, Medtr8g024470, Medtr4g028700, Medtr3g117230, Medtr7g115710, Medtr2g015630, Medtr3g060290, Medtr1g060990, Medtr3g084720, Medtr5g041420, Medtr3g050420, Medtr5g035650, Medtr8g027785, Medtr2g006070, Medtr8g088310, Medtr8g099215, Medtr3g007270, Medtr4g071040, Medtr1509s0010, Medtr5g035830, Medtr4g119250, Medtr1489s0010,
Medtr7g027065, Medtr8g012905, Medtr4g016445, Medtr1g075280, Medtr8g100160, Medtr3g005295, Medtr3g115460, Medtr2g030020, Medtr4g119380, Medtr1g034560, Medtr8g075320, Medtr3g104290, Medtr5g069000, Medtr3g050140, Medtr8g019400, Medtr0054s0090, Medtr8g007650, Medtr5g048750, Medtr3g103010, Medtr0337s0040, Medtr3g053400, Medtr2g028110, Medtr5g025040, Medtr7g089570, Medtr8g040820,
Medtr0803s0020, Medtr4g130730, Medtr4g122920, Medtr4g057755, Medtr3g102560, Medtr6g034195, Medtr3g088490, Medtr7g032910, Medtr5g094660, Medtr5g010650, Medtr3g094780, Medtr1065s0010, Medtr4g069040, Medtr8g016410, Medtr1g081440, Medtr4g415070, Medtr4g055725, Medtr2g067450, Medtr7g034265, Medtr4g068990, Medtr8g014050, Medtr4g104940, Medtr3g091940, Medtr4g123720, Medtr5g090200,
Medtr5g071147, Medtr8g105260, Medtr3g435450, Medtr6g038530, Medtr8g067635, Medtr3g028600, Medtr4g074970, Medtr2g096830, Medtr2g064630, Medtr1g074060, Medtr8g052425, Medtr6g018720, Medtr8g107500, Medtr3g113240, Medtr2g034970, Medtr5g018680, Medtr7g080480, Medtr5g046280, Medtr8g056780, Medtr5g049650, Medtr2g079020, Medtr0230s0030, Medtr5g014750, Medtr3g032070, Medtr7g077360,
Medtr3g450420, Medtr1g041135, Medtr8g103750, Medtr4g083300, Medtr7g084730, Medtr2g104475, Medtr3g011275, Medtr4g115740, Medtr2g019100, Medtr3g093050, Medtr2g067200, Medtr3g006105, Medtr4g080890, Medtr7g007240, Medtr5g024973, Medtr6g077830, Medtr1685s0010, Medtr7g092700, Medtr2g011280, Medtr3g450200, Medtr7g034310, Medtr1g013680, Medtr6g041950, Medtr5g029590, Medtr3g093185,
Medtr6g004010, Medtr7g095280, Medtr1g026940, Medtr6g027200, Medtr2g076710, Medtr7g028060, Medtr5g086780, Medtr0219s0040, Medtr7g070930, Medtr1g072600, Medtr4g132860, Medtr4g130550, Medtr4g104430, Medtr4g107390, Medtr3g086750, Medtr5g076255, Medtr6g027100, Medtr1g052330, Medtr4g071310, Medtr7g078470, Medtr2g101130, Medtr4g102570, Medtr0491s0040, Medtr5g064830, Medtr1g115295,
Medtr8g035995, Medtr8g073700, Medtr5g086410, Medtr7g014160, Medtr2110s0010, Medtr7g096260, Medtr3g450480, Medtr1g071610, Medtr3g009490, Medtr1g106560, Medtr4g129930, Medtr1g115180, Medtr4g053420, Medtr7g035300, Medtr5g068220, Medtr3g464310, Medtr5g019165, Medtr7g092800, Medtr8g468940, Medtr2g090710, Medtr7g027890, Medtr4g080813, Medtr3g070080, Medtr1g052925, Medtr7g106100,
Medtr1g101840, Medtr1g086340, Medtr4g005310, Medtr3g009380, Medtr8g465970, Medtr7g011920, Medtr0259s0060, Medtr7g101180, Medtr4g086600, Medtr7g095960, Medtr8g468060, Medtr6g085050, Medtr5g093030, Medtr8g091470, Medtr4g030100, Medtr5g010260, Medtr2g090865, Medtr4g028570, Medtr8g042355, Medtr1g069520, Medtr2g090695, Medtr8g106725, Medtr1g072270, Medtr0003s0660, Medtr1g033070,
Medtr6g077355, Medtr1g069275, Medtr0444s0020, Medtr3g009310, Medtr3g435050, Medtr7g026050, Medtr1g116810, Medtr4g131870, Medtr1g016270, Medtr8g100020, Medtr4g045787, Medtr0229s0060, Medtr4g076520, Medtr2g093870, Medtr0663s0010, Medtr3g105890, Medtr7g058390, Medtr1g090380, Medtr5g024590, Medtr5g014550, Medtr7g053220, Medtr8g089925, Medtr4g117220, Medtr3g085705, Medtr7g033320,
Medtr3g058580, Medtr2g070760, Medtr3g010190, Medtr1g085020, Medtr2152s0010, Medtr1304s0010, Medtr8g063620, Medtr2g035600, Medtr5g020680, Medtr4g123700, Medtr3g100080, Medtr4g055580, Medtr2g025230, Medtr7g072210, Medtr2g104300, Medtr5g039490, Medtr1347s0010, Medtr6g488040, Medtr7g032210, Medtr4g102840, Medtr5g039000, Medtr4g026050, Medtr6g073003, Medtr3g491900, Medtr0015s0020,
Medtr5g045350, Medtr6g036510, Medtr8g058420, Medtr2g436080, Medtr5g009750, Medtr8g038920, Medtr1g103090, Medtr6g036830, Medtr7g059520, Medtr4g132575, Medtr3g100400, Medtr1g097560, Medtr4g128005, Medtr7g024530, Medtr8g067220, Medtr5g023480, Medtr4g067180, Medtr5g089650, Medtr2g028330, Medtr5g013050, Medtr8g087910, Medtr3g065820, Medtr2023s0010, Medtr5g096040, Medtr3g463200,
Medtr3g033470, Medtr2g460810, Medtr5g026390, Medtr8g099515, Medtr4g069760, Medtr5g060460, Medtr1g070250, Medtr8g098675, Medtr4g087970, Medtr2g018870, Medtr8g069350, Medtr6g087800, Medtr6g023350, Medtr7g444780, Medtr7g024700, Medtr1g025360, Medtr1g063210, Medtr1g043610, Medtr5g016520, Medtr4g117870, Medtr6g043860, Medtr5g017580, Medtr6g034580, Medtr2g437780, Medtr1g418495,
Medtr8g052570, Medtr7g066040, Medtr8g469020, Medtr1g112720, Medtr1g099580, Medtr7g010040, Medtr0449s0040, Medtr4g118630, Medtr0182s0020, Medtr3g027755, Medtr5g068540, Medtr0221s0020, Medtr2g012300, Medtr2g042710, Medtr4g130690, Medtr8g095170, Medtr3g077500, Medtr0242s0050, Medtr3g107900, Medtr7g106610, Medtr7g081620, Medtr6g089250, Medtr8g464570, Medtr4g116210, Medtr8g446840,
Medtr0363s0040, Medtr2g039683, Medtr8g079462, Medtr3g112230, Medtr5g095370, Medtr6g072867, Medtr7g106150, Medtr2g099780, Medtr3g008240, Medtr5g038860, Medtr0903s0010, Medtr8g038660, Medtr0019s0150, Medtr4g095018, Medtr5g041400, Medtr5g087290, Medtr2g014600, Medtr1g040325, Medtr7g087047, Medtr1g056890, Medtr4g103500, Medtr1g099380, Medtr1g014450, Medtr2g076103, Medtr4g079350,
Medtr4g045907, Medtr8g038120, Medtr3g022870, Medtr8g024580, Medtr8g076490, Medtr7g116880, Medtr3g118480, Medtr7g087043, Medtr8g072640, Medtr7g046925, Medtr3g065160, Medtr0893s0020, Medtr4g030980, Medtr3g106290, Medtr8g463750, Medtr1564s0010, Medtr1g083340, Medtr2g103700, Medtr1g094185, Medtr5g038910, Medtr2g084140, Medtr7g096070, Medtr1g083370, Medtr4g070180, Medtr5g088430,
Medtr8g032380, Medtr7g075910, Medtr0454s0020, Medtr6g471100, Medtr3g007710, Medtr0018s0290, Medtr7g088950, Medtr2g014400, Medtr3g088405, Medtr3g078653, Medtr3g105260, Medtr1g050472, Medtr4g113660, Medtr7g033775, Medtr3g025940, Medtr5g078270, Medtr3g062420, Medtr1g064190, Medtr8g077510, Medtr5g049520, Medtr7g106540, Medtr1101s0010, Medtr4g087040, Medtr1g057430, Medtr6g010830,
Medtr4g083680, Medtr2g016740, Medtr4g017210, Medtr4g049620, Medtr6g075640, Medtr5g005710, Medtr1g069450, Medtr8g038440, Medtr1g082340, Medtr1g090940, Medtr5g025100, Medtr3g052340, Medtr4g039800, Medtr8g012665, Medtr6g083080, Medtr4g131930, Medtr3g008500, Medtr1g080480, Medtr1g033970, Medtr4g091430, Medtr2g044740, Medtr4g051702, Medtr1g032300, Medtr5g089850, Medtr7g102870,
Medtr0116s0030, Medtr2g064400, Medtr6g090080, Medtr2g066120, Medtr6g009100, Medtr7g047780, Medtr4g080110, Medtr5g031610, Medtr5g094125, Medtr3g052068, Medtr7g056730, Medtr4g114030, Medtr8g028375, Medtr8g105010, Medtr4g024700, Medtr8g036500, Medtr3g100460, Medtr4g084025, Medtr1g052165, Medtr1g054775, Medtr3g099560, Medtr1g015890, Medtr7g022290, Medtr1g057150, Medtr2g007360,
Medtr2g084430, Medtr1g114190, Medtr3g096640, Medtr3g087540, Medtr6g061660, Medtr7g076250, Medtr6g471210, Medtr7g013220, Medtr1g100860, Medtr7g005530, Medtr1g025650, Medtr6g023950, Medtr8g005265, Medtr2g093740, Medtr1g008765, Medtr5g013787, Medtr7g023750, Medtr5g027710, Medtr3g436320, Medtr0503s0010, Medtr7g014360, Medtr0038s0080, Medtr2g093730, Medtr1g077620, Medtr5g080545,
Medtr5g057643, Medtr4g084670, Medtr2g040160, Medtr7g089060, Medtr3g077430, Medtr4g037420, Medtr5g092780, Medtr1g041895, Medtr7g011740, Medtr7g106880, Medtr8g094010, Medtr3g008290, Medtr2g031570, Medtr3g448460, Medtr2g098000, Medtr8g470010, Medtr5g023850, Medtr8g060820, Medtr1g107355, Medtr6g027370, Medtr1g084070, Medtr4g088750, Medtr1g087470, Medtr0034s0060, Medtr3g075040,
Medtr6g069300, Medtr4g019280, Medtr7g080220, Medtr4g063150, Medtr2051s0010, Medtr5g008390, Medtr3g072300, Medtr3g107320, Medtr6g027890, Medtr3g014350, Medtr4g124760, Medtr3g450670, Medtr7g079520, Medtr6g048830, Medtr8g051900, Medtr1g063060, Medtr3g064620, Medtr5g006345, Medtr7g088750, Medtr4g091060, Medtr0745s0010, Medtr8g463270, Medtr8g022600, Medtr6g053050, Medtr1g094845,
Medtr1851s0010, Medtr1g057850, Medtr5g017800, Medtr7g051960, Medtr1g111580, Medtr8g065010, Medtr7g113540, Medtr1g103540, Medtr5g099280, Medtr1g099850, Medtr1g010240, Medtr8g015290, Medtr1g031410, Medtr4g106410, Medtr1g090650, Medtr1g026070, Medtr2g038300, Medtr4g134190, Medtr3g015130, Medtr2g010020, Medtr7g111230, Medtr2g012533, Medtr0055s0110, Medtr4g108010, Medtr5g029900,
Medtr1g115255, Medtr5g021100, Medtr3g090760, Medtr6g012280, Medtr0039s0080, Medtr2g090290, Medtr2g102490, Medtr1g059890, Medtr4g088755, Medtr2g054940, Medtr3g084950, Medtr4g077660, Medtr3g075270, Medtr2g086210, Medtr7g077220, Medtr8g039110, Medtr4g007255, Medtr3g013540, Medtr3g466400, Medtr8g038570, Medtr7g110090, Medtr3g008446, Medtr5g021050, Medtr3g079787, Medtr5g012210,
Medtr6g048610, Medtr6g071575, Medtr5g065315, Medtr6g034800, Medtr5g040130, Medtr1g089260, Medtr3g017470, Medtr2g009290, Medtr7g034570, Medtr5g065080, Medtr3g061680, Medtr6g068820, Medtr8g006900, Medtr1314s0010, Medtr0716s0020, Medtr7g104745, Medtr2g070460, Medtr3g032170, Medtr6g023210, Medtr1126s0010, Medtr5g074460, Medtr4g134580, Medtr0064s0140, Medtr4g088720, Medtr7g012370,
Medtr4g121510, Medtr1g107495, Medtr8g092210, Medtr1191s0010, Medtr7g109070, Medtr0006s0260, Medtr7g030030, Medtr3g451530, Medtr1g112610, Medtr7g009265, Medtr4g109560, Medtr7g073620, Medtr8g099245, Medtr3g098440, Medtr1g086270, Medtr5g063340, Medtr3g031750, Medtr4g097500, Medtr1g107520, Medtr2g028440, Medtr7g034945, Medtr2g083940, Medtr1g051310, Medtr1g032460, Medtr1g014140,
Medtr4g087955, Medtr1g106600, Medtr5g053940, Medtr6g033305, Medtr2g056170, Medtr7g091010, Medtr1g025550, Medtr8g044920, Medtr4g082060, Medtr8g087470, Medtr3g097460, Medtr3g093790, Medtr8g103520, Medtr4g128620, Medtr6g036750, Medtr5g005840, Medtr8g017540, Medtr4g080360, Medtr2g023920, Medtr2g460770, Medtr8g091840, Medtr5g009840, Medtr4g080895, Medtr2g025250, Medtr6g013230,
Medtr5g019420, Medtr4g057240, Medtr3g078080, Medtr3g086760, Medtr5g084090, Medtr5g040870, Medtr2g040220, Medtr1g116740, Medtr1324s0010, Medtr3g078570, Medtr7g012870, Medtr4g050120, Medtr1g116170, Medtr3g014380, Medtr8g006790, Medtr8g058985, Medtr1g031110, Medtr3g019635, Medtr8g078080, Medtr2g050170, Medtr5g020210, Medtr1g046830, Medtr0644s0020, Medtr3g062000, Medtr7g066310,
Medtr2g019930, Medtr2g091280, Medtr7g006890, Medtr4g129230, Medtr1g061550, Medtr6g055180, Medtr7g039400, Medtr4g078290, Medtr3g058260, Medtr4g022290, Medtr4g008420, Medtr8g091330, Medtr2g076260, Medtr8g099325, Medtr3g031680, Medtr4g030960, Medtr1g073760, Medtr8g432580, Medtr5g067400, Medtr1g080760, Medtr4g046920, Medtr3g104100, Medtr3g088555, Medtr8g075400, Medtr5g031690,
Medtr3g074350, Medtr4g117610, Medtr2g028770, Medtr8g106660, Medtr1g060880, Medtr1g086180, Medtr3g464210, Medtr1g068950, Medtr5g038595, Medtr8g107000, Medtr2g010610, Medtr0082s0030, Medtr6g052220, Medtr2g436800, Medtr2g098425, Medtr5g034440, Medtr1g086530, Medtr3g026893, Medtr4g050610, Medtr4g117430, Medtr5g095190, Medtr4g107130, Medtr3g117550, Medtr2g007800, Medtr1g116565,
Medtr3g068165, Medtr3g055000, Medtr5g064890, Medtr8g087900, Medtr8g015010, Medtr1g025610, Medtr6g013030, Medtr1g026740, Medtr2g019950, Medtr1g073480, Medtr5g027050, Medtr2g437190, Medtr5g047140, Medtr4g098950, Medtr6g025550, Medtr7g047550, Medtr7g405730, Medtr7g066990, Medtr8g069360, Medtr2g090795, Medtr2g066740, Medtr4g029610, Medtr3g048470, Medtr1g022200, Medtr5g078770,
Medtr8g016630, Medtr0031s0140, Medtr4g129920, Medtr5g016200, Medtr5g065050, Medtr7g105710, Medtr1g021730, Medtr4g050590, Medtr2g021320, Medtr8g070540, Medtr4g007890, Medtr7g107370, Medtr4g113710, Medtr4g080773, Medtr4g032925, Medtr6g044500, Medtr0311s0030, Medtr3g012200, Medtr6g033510, Medtr5g035210, Medtr2g019740, Medtr6g084470, Medtr5g010130, Medtr1g100090, Medtr4g028510,
Medtr1g100727, Medtr7g088620, Medtr3g116190, Medtr8g097380, Medtr1g093990, Medtr8g432490, Medtr8g104140, Medtr2g461970, Medtr3g117370, Medtr2g019700, Medtr1g008400, Medtr1g101960, Medtr3g067895, Medtr7g088260, Medtr1g105855, Medtr3g062050, Medtr0885s0010, Medtr1576s0010, Medtr4g108340, Medtr6g037030, Medtr3g007960, Medtr0724s0010, Medtr7g026180, Medtr1g032040, Medtr2g060880,
Medtr1g026700, Medtr8g093440, Medtr6g015010, Medtr2g075640, Medtr2g073410, Medtr1g090877, Medtr4g102330, Medtr7g006450, Medtr4g006710, Medtr2g089300, Medtr4g103835, Medtr4g115930, Medtr4g060740, Medtr3g098800, Medtr7g046515, Medtr7g033825, Medtr4g016635, Medtr8g069250, Medtr6g061200, Medtr2g072740, Medtr1g069065, Medtr3g065480, Medtr4g126940, Medtr5g070920, Medtr1g113760,
Medtr5g054940, Medtr2g013510, Medtr4g020010, Medtr8g077860, Medtr6g049090, Medtr5g027610, Medtr3g110090, Medtr7g013560, Medtr3g044770, Medtr3g093450, Medtr8g096160, Medtr1599s0020, Medtr1676s0010, Medtr7g080230, Medtr1g047230, Medtr2g076210, Medtr1g008060, Medtr8g091420, Medtr8g040900, Medtr3g026910, Medtr3g113750, Medtr5g026205, Medtr2g084495, Medtr7g023120, Medtr0047s0050,
Medtr2g093430, Medtr1g109390, Medtr1g115920, Medtr4g085110, Medtr7g405860, Medtr1g105765, Medtr1g058120, Medtr2g036040, Medtr5g095310, Medtr5g096290, Medtr5g067270, Medtr8g078240, Medtr7g108650, Medtr8g091280, Medtr5g055060, Medtr6g006030, Medtr6g082880, Medtr6g060130, Medtr2g028365, Medtr7g113005, Medtr8g028250, Medtr7g107680, Medtr8g077125, Medtr1g057870, Medtr5g069180,
Medtr7g051850, Medtr6g037460, Medtr1g041240, Medtr7g116610, Medtr1g048600, Medtr4g054360, Medtr3g450920, Medtr1g047160, Medtr0373s0010, Medtr3g026200, Medtr5g028010, Medtr7g090710, Medtr3g101230, Medtr5g027160, Medtr4g024630, Medtr3g080700, Medtr1g069420, Medtr8g009322, Medtr8g017350, Medtr5g070080, Medtr8g466670, Medtr7g095380, Medtr8g087460, Medtr4g130700, Medtr8g104460,
Medtr2g437880, Medtr1g084060, Medtr6g089990, Medtr0008s0180, Medtr1g114410, Medtr8g081040, Medtr1g016340, Medtr2g101950, Medtr0003s0690, Medtr0895s0020, Medtr0011s0330, Medtr4g435328, Medtr1g021520, Medtr7g100070, Medtr2g031250, Medtr8g007020, Medtr5g005820, Medtr3g083850, Medtr3g048190, Medtr2g010300, Medtr7g107090, Medtr5g024040, Medtr5g024800, Medtr7g009430, Medtr4g435277,
Medtr5g061840, Medtr3g080010, Medtr7g050520, Medtr3g058900, Medtr8g442410, Medtr8g040320, Medtr7g094300, Medtr0056s0160, Medtr4g083630, Medtr2g451410, Medtr7g092810, Medtr6g048190, Medtr8g097090, Medtr3g118310, Medtr3g104030, Medtr3g078070, Medtr1305s0020, Medtr5g024550, Medtr8g465340, Medtr3g110710, Medtr3g434880, Medtr2g026080, Medtr6g007807, Medtr0089s0130, Medtr3g005495,
Medtr8g079465, Medtr4g052070, Medtr1g083240, Medtr5g067295, Medtr7g093580, Medtr1g106790, Medtr5g087240, Medtr8g014677, Medtr1g094155, Medtr1g081540, Medtr3g115330, Medtr3g033150, Medtr7g081465, Medtr5g004890, Medtr7g009710, Medtr2g060630, Medtr2g066270, Medtr4g080290, Medtr8g464440, Medtr0041s0030, Medtr8g068000, Medtr6g086200, Medtr2g088210, Medtr7g061720, Medtr0027s0180
